Pathway: Ether lipid metabolism - Chitinimonas koreensis
KEGG pathway cks00565
Organism: Chitinimonas koreensis (Prokaryotes > Bacteria > Betaproteobacteria > Chitinimonas)
Projected from a reference pathway through KEGG orthologs, so not all of it need apply to this organism.
Class: Metabolism > Lipid metabolism

Reactions
O-1-Alk-1-enyl-2-acyl-sn-glycero-3-phosphoethanolamine => 1-(1-Alkenyl)-sn-glycero-3-phosphoethanolamine. O-1-Alk-1-enyl-2-acyl-sn-glycero-3-phosphoethanolamine + H2O <=> 1-(1-Alkenyl)-sn-glycero-3-phosphoethanolamine + Carboxylate (R07379, EC 3.1.1.4). Catalysed by phospholipase A1/A2: H9L41_15145.
1-Radyl-2-acyl-sn-glycero-3-phosphocholine => 1-Organyl-2-lyso-sn-glycero-3-phosphocholine. 1-Radyl-2-acyl-sn-glycero-3-phosphocholine + H2O <=> 1-Organyl-2-lyso-sn-glycero-3-phosphocholine + Carboxylate (R07387, EC 3.1.1.4). Catalysed by phospholipase A1/A2: H9L41_15145.
